Organism: Lactobacillus iners DSM 13335. Proteins placed by automatic annotation (unreviewed entries).

Sub-pathway: 5-phospho-alpha-D-ribose 1-diphosphate from D-ribose 5-phosphate (route I)
Step 1 of 1: ribose-phosphate diphosphokinase (EC 2.7.6.1). Genes: prs (HMPREF0520_0400, C8PBD0)
  D-ribose 5-phosphate + ATP = 5-phospho-alpha-D-ribose 1-diphosphate + AMP + H(+) [RHEA:15609]

Pathway: 5-phospho-alpha-D-ribose 1-diphosphate biosynthesis (metabolic intermediate biosynthesis) in Lactobacillus iners DSM 13335.
